# Cytoskeleton organisation > microfilament network > actin polymerisation > Arp2/3 actin polymerization initiation complex > component ArpC2

Organism: Populus trichocarpa
Source: MapMan bin assignment (PLAZA 5.0)

Genes assigned to this bin (4):
LOC7459984 LOC7473474 LOC7481228 LOC7491454

Identifier: 20.2.2.1.4
Parent bin: Cytoskeleton organisation > microfilament network > actin polymerisation > Arp2/3 actin polymerization initiation complex
